MapMan bin: Protein modification > phosphorylation > CMGC protein kinase superfamily > CDK protein kinase families > protein kinase (CDKD/CDK7)
Species: Trochodendron aralioides
Database: MapMan bin assignment (PLAZA 5.0)
Identifier: 18.4.3.1.4
Parent bin: Protein modification > phosphorylation > CMGC protein kinase superfamily > CDK protein kinase families

Genes assigned to this bin (2):
- TAR629G0907
- TAR371G0684
